Organism: Mycolicibacterium pulveris. Proteins placed by automatic annotation (unreviewed entries).

Sub-pathway: 5-phospho-alpha-D-ribose 1-diphosphate from D-ribose 5-phosphate (route I)
Step 1 of 1: ribose-phosphate diphosphokinase (EC 2.7.6.1). Genes: prs (MPUL_33370, A0A7I7UNQ5)
  D-ribose 5-phosphate + ATP = 5-phospho-alpha-D-ribose 1-diphosphate + AMP + H(+) [RHEA:15609]

Pathway: 5-phospho-alpha-D-ribose 1-diphosphate biosynthesis (metabolic intermediate biosynthesis) in Mycolicibacterium pulveris.
